# Lysine biosynthesis - Aerophototrophica crusticola
KEGG pathway acru00300
Organism: Aerophototrophica crusticola (Prokaryotes > Bacteria > Alphaproteobacteria > Aerophototrophica)
Projected from a reference pathway through KEGG orthologs, so not all of it need apply to this organism.
Only part of this genome's gene assignments is listed here.
Class: Metabolism > Amino acid metabolism

## Reactions
  LL-2,6-Diaminoheptanedioate <=> meso-2,6-Diaminoheptanedioate (R02735, EC 5.1.1.7). Catalysed by diaminopimelate epimerase: HHL28_12425.
  2,3,4,5-Tetrahydrodipicolinate => N-Succinyl-2-L-amino-6-oxoheptanedioate. Succinyl-CoA + 2,3,4,5-Tetrahydrodipicolinate + H2O <=> CoA + N-Succinyl-2-L-amino-6-oxoheptanedioate (R04365, EC 2.3.1.117). Catalysed by 2,3,4,5-tetrahydropyridine-2,6-dicarboxylate N-succinyltransferase: dapD (HHL28_13730).
  UDP-N-acetylmuramoyl-L-alanyl-gamma-D-glutamyl-meso-2,6-diaminopimelate => UDP-N-acetylmuramoyl-L-alanyl-D-glutamyl-6-carboxy-L-lysyl-D-alanyl-D-alanine. ATP + UDP-N-acetylmuramoyl-L-alanyl-gamma-D-glutamyl-meso-2,6-diaminopimelate + D-Alanyl-D-alanine <=> ADP + Orthophosphate + UDP-N-acetylmuramoyl-L-alanyl-D-glutamyl-6-carboxy-L-lysyl-D-alanyl-D-alanine (R04617, EC 6.3.2.10). Catalysed by UDP-N-acetylmuramoyl-tripeptide--D-alanyl-D-alanine ligase: HHL28_03370.
  L-Homoserine <=> L-Aspartate 4-semialdehyde. L-Homoserine + NAD+ <=> L-Aspartate 4-semialdehyde + NADH + H+ (R01773, EC 1.1.1.3). Catalysed by homoserine dehydrogenase: HHL28_05965.
  L-Homoserine <=> L-Aspartate 4-semialdehyde. L-Homoserine + NADP+ <=> L-Aspartate 4-semialdehyde + NADPH + H+ (R01775, EC 1.1.1.3). Catalysed by homoserine dehydrogenase: HHL28_05965.
